Organism: Enterococcus ureasiticus. Proteins placed by automatic annotation (unreviewed entries).

Sub-pathway: AMP from IMP
Step 1 of 2: adenylosuccinate synthase (EC 6.3.4.4). Genes: purA (BCR21_13510, A0A1E5GCG1)
  IMP + L-aspartate + GTP = N(6)-(1,2-dicarboxyethyl)-AMP + GDP + phosphate + 2 H(+) [RHEA:15753]
Step 2 of 2: adenylosuccinate lyase (EC 4.3.2.2). Genes: BCR21_02675 (A0A1E5GMI8)
  N(6)-(1,2-dicarboxyethyl)-AMP = fumarate + AMP [RHEA:16853]
  (2S)-2-[5-amino-1-(5-phospho-beta-D-ribosyl)imidazole-4-carboxamido]succinate = 5-amino-1-(5-phospho-beta-D-ribosyl)imidazole-4-carboxamide + fumarate [RHEA:23920]

Pathway: AMP biosynthesis via de novo pathway (purine metabolism) in Enterococcus ureasiticus.
